Lysine degradation - Aristophania vespae
KEGG pathway bomb00310
Organism: Aristophania vespae (Prokaryotes > Bacteria > Alphaproteobacteria > Aristophania)
The steps and any description are KEGG's general ones. This genome's genes are matched to them by orthology.
Class: Metabolism > Amino acid metabolism

Reactions
  5-Oxopentanoate <=> Glutarate. 5-Oxopentanoate + NAD+ + H2O <=> Glutarate + NADH + H+ (R02401, EC 1.2.1.20). Catalysed by succinate-semialdehyde dehydrogenase / glutarate-semialdehyde dehydrogenase: GT348_06040.
  [Dihydrolipoyllysine-residue succinyltransferase] S-glutaryldihydrolipoyllysine => Glutaryl-CoA. Glutaryl-CoA + Enzyme N6-(dihydrolipoyl)lysine <=> CoA + [Dihydrolipoyllysine-residue succinyltransferase] S-glutaryldihydrolipoyllysine (R02571, EC 2.3.1.61). Catalysed by 2-oxoglutarate dehydrogenase E2 component (dihydrolipoamide succinyltransferase): sucB (GT348_08520).
  Enzyme N6-(dihydrolipoyl)lysine => Enzyme N6-(lipoyl)lysine. Enzyme N6-(dihydrolipoyl)lysine + NAD+ <=> Enzyme N6-(lipoyl)lysine + NADH + H+ (R07618, EC 1.8.1.4). Catalysed by dihydrolipoyl dehydrogenase: lpdA (GT348_03600).
  L-Lysine <=> (3S)-3,6-Diaminohexanoate (R00461, EC 5.4.3.2). Catalysed by lysine 2,3-aminomutase: GT348_05625.
